Porphyrin metabolism - Parageobacillus toebii NBRC 107807
KEGG pathway ptb00860
Organism: Parageobacillus toebii NBRC 107807 (Prokaryotes > Bacteria > Bacilli > Parageobacillus)
Genes are placed on KEGG's reference pathway by orthology. The organism may not use every step.
Class: Metabolism > Metabolism of cofactors and vitamins

Porphyrins are a group of chemical compounds with the backbone ring structure consisting of four linked pyrrole units. Metal complexes of porphyrins, as well as those of corrinoids with the one-carbon shorter ring structure, play important biological roles. They include iron-containing heme, magnesium-containing chlorophyll, nickel-containing coenzyme F430 and cobalt-containing cobamide (such as vitamin B12 coenzyme) as shown in this map.

Cobalamin biosynthesis, cobyrinate a,c-diamide => cobalamin (module M00122, complete in this genome):
Step 1: Cob(II)yrinate a,c diamide => Adenosyl cobyrinate a,c diamide. 2 ATP + 2 Cob(II)yrinate a,c diamide + [Reduced NADPH---hemoprotein reductase] <=> 2 Triphosphate + 2 Adenosyl cobyrinate a,c diamide + [Oxidized NADPH---hemoprotein reductase] (R12184, EC 2.5.1.17). Catalysed by cob(I)alamin adenosyltransferase: DER53_15845; cob(I)alamin adenosyltransferase: cobO (DER53_12415).
Step 2: Adenosyl cobyrinate a,c diamide => Adenosyl cobyrinate hexaamide. Adenosyl cobyrinate a,c diamide + 4 L-Glutamine + 4 ATP + 4 H2O <=> Adenosyl cobyrinate hexaamide + 4 L-Glutamate + 4 Orthophosphate + 4 ADP (R05225, EC 6.3.5.10). Catalysed by adenosylcobyric acid synthase: DER53_12400.
Step 3: Adenosyl cobyrinate hexaamide => Adenosyl cobinamide. ATP + Adenosyl cobyrinate hexaamide + (R)-1-Aminopropan-2-ol <=> ADP + Orthophosphate + Adenosyl cobinamide (R07302, EC 6.3.1.10). Catalysed by adenosylcobinamide-phosphate synthase: DER53_15875.
Step 4: Adenosyl cobinamide => Adenosyl cobinamide phosphate. Adenosyl cobinamide + ATP <=> Adenosyl cobinamide phosphate + ADP (R05221, EC 2.7.1.156). Catalysed by adenosylcobinamide kinase / adenosylcobinamide-phosphate guanylyltransferase: DER53_15850, DER53_15865. Alternatively: Adenosyl cobinamide + GTP <=> Adenosyl cobinamide phosphate + GDP (R06558, EC 2.7.1.156). Catalysed by adenosylcobinamide kinase / adenosylcobinamide-phosphate guanylyltransferase: DER53_15850, DER53_15865.
* Alternative to steps 3-4: Adenosyl cobyrinate hexaamide => Adenosyl cobinamide phosphate. Adenosyl cobyrinate hexaamide + D-1-Aminopropan-2-ol O-phosphate + ATP <=> Adenosyl cobinamide phosphate + ADP + Orthophosphate (R06529, EC 6.3.1.10). Catalysed by adenosylcobinamide-phosphate synthase: DER53_15875.
Step 5: Adenosyl cobinamide phosphate => Adenosine-GDP-cobinamide. Adenosyl cobinamide phosphate + GTP <=> Adenosine-GDP-cobinamide + Diphosphate (R05222, EC 2.7.7.62). Catalysed by adenosylcobinamide kinase / adenosylcobinamide-phosphate guanylyltransferase: DER53_15850, DER53_15865.
Step 6: New starting compound: Dimethylbenzimidazole => N1-(5-Phospho-alpha-D-ribosyl)-5,6-dimethylbenzimidazole. Nicotinate D-ribonucleotide + Dimethylbenzimidazole <=> Nicotinate + N1-(5-Phospho-alpha-D-ribosyl)-5,6-dimethylbenzimidazole + H+ (R04148, EC 2.4.2.21). Catalysed by nicotinate-nucleotide--dimethylbenzimidazole phosphoribosyltransferase: cobT (DER53_12405).
Step 7: N1-(5-Phospho-alpha-D-ribosyl)-5,6-dimethylbenzimidazole => alpha-Ribazole. N1-(5-Phospho-alpha-D-ribosyl)-5,6-dimethylbenzimidazole + H2O <=> alpha-Ribazole + Orthophosphate (R04594, EC 3.1.3.73). Catalysed by alpha-ribazole phosphatase: DER53_15855.
Step 8: Adenosine-GDP-cobinamide + alpha-Ribazole => Cobamide coenzyme. Cobamide coenzyme + GMP <=> Adenosine-GDP-cobinamide + alpha-Ribazole (R05223, EC 2.7.8.26). Catalysed by adenosylcobinamide-GDP ribazoletransferase: cobS (DER53_15860).

Heme biosynthesis, bacteria, glutamyl-tRNA => coproporphyrin III => heme (module M00926, complete in this genome):
Step 1: L-Glutamyl-tRNA(Glu) => (S)-4-Amino-5-oxopentanoate. L-Glutamyl-tRNA(Glu) + NADPH + H+ <=> (S)-4-Amino-5-oxopentanoate + tRNA(Glu) + NADP+ (R04109, EC 1.2.1.70). Catalysed by glutamyl-tRNA reductase: DER53_00790.
Step 2: (S)-4-Amino-5-oxopentanoate => 5-Aminolevulinate. 5-Aminolevulinate <=> (S)-4-Amino-5-oxopentanoate (R02272, EC 5.4.3.8). Catalysed by glutamate-1-semialdehyde 2,1-aminomutase: hemL (DER53_00765), DER53_06275, DER53_07000.
Step 3: 5-Aminolevulinate => Porphobilinogen. 2 5-Aminolevulinate <=> Porphobilinogen + 2 H2O (R00036, EC 4.2.1.24). Catalysed by porphobilinogen synthase: hemB (DER53_00770).
Step 4: Porphobilinogen => Hydroxymethylbilane. 4 Porphobilinogen + H2O <=> Hydroxymethylbilane + 4 Ammonia (R00084, EC 2.5.1.61). Catalysed by hydroxymethylbilane synthase: hemC (DER53_00780).
Step 5: Hydroxymethylbilane => Uroporphyrinogen III. Hydroxymethylbilane <=> Uroporphyrinogen III + H2O (R03165, EC 4.2.1.75). Catalysed by uroporphyrinogen-III synthase: DER53_00775, DER53_12140.
Step 6: Uroporphyrinogen III => Coproporphyrinogen III. Uroporphyrinogen III <=> Coproporphyrinogen III + 4 CO2 (R03197, EC 4.1.1.37). Catalysed by uroporphyrinogen decarboxylase: hemE (DER53_07830).
Step 7: Coproporphyrinogen III => Coproporphyrin III. Coproporphyrinogen III + 3 Oxygen <=> Coproporphyrin III + 3 Hydrogen peroxide (R04178, EC 1.3.3.15). Catalysed by protoporphyrinogen/coproporphyrinogen III oxidase: hemY (DER53_07840).
Step 8: Coproporphyrin III => Fe-coproporphyrin III. Fe-coproporphyrin III + 2 H+ <=> Coproporphyrin III + Fe2+ (R11329, EC 4.99.1.9). Catalysed by protoporphyrin/coproporphyrin ferrochelatase: hemH (DER53_07835).
Step 9: Fe-coproporphyrin III => Heme. Fe-coproporphyrin III + 2 Hydrogen peroxide <=> Heme + 2 CO2 + 4 H2O (R11522, EC 1.3.98.5). Catalysed by hydrogen peroxide-dependent heme synthase: DER53_04330.

Siroheme biosynthesis, glutamyl-tRNA => siroheme (module M00846, complete in this genome):
Step 1: L-Glutamyl-tRNA(Glu) => (S)-4-Amino-5-oxopentanoate. Reaction R04109 (DER53_00790), as in step 1 of module M00926.
Step 2: (S)-4-Amino-5-oxopentanoate => 5-Aminolevulinate. Reaction R02272 (hemL, DER53_06275, DER53_07000), as in step 2 of module M00926.
Step 3: 5-Aminolevulinate => Porphobilinogen. Reaction R00036 (hemB), as in step 3 of module M00926.
Step 4: Porphobilinogen => Hydroxymethylbilane. Reaction R00084 (hemC), as in step 4 of module M00926.
Step 5: Hydroxymethylbilane => Uroporphyrinogen III. Reaction R03165 (DER53_00775, DER53_12140), as in step 5 of module M00926.
Step 6: Uroporphyrinogen III => Precorrin 2. 2 S-Adenosyl-L-methionine + Uroporphyrinogen III <=> 2 S-Adenosyl-L-homocysteine + Precorrin 2 (R03194, EC 2.1.1.107). Catalysed by uroporphyrin-III C-methyltransferase: cobA (DER53_06665), cobA (DER53_12410).
Step 7: Precorrin 2 => Sirohydrochlorin. Precorrin 2 + NAD+ <=> Sirohydrochlorin + NADH + H+ (R03947, EC 1.3.1.76). Catalysed by precorrin-2 dehydrogenase: DER53_06630.
Step 8: Sirohydrochlorin => Siroheme. Siroheme + 2 H+ <=> Fe2+ + Sirohydrochlorin (R02864, EC 4.99.1.4). Catalysed by sirohydrochlorin ferrochelatase: DER53_06660.

Cobalamin biosynthesis, anaerobic, uroporphyrinogen III => sirohydrochlorin => cobyrinate a,c-diamide (module M00924, partly present):
Step 1: Uroporphyrinogen III => Precorrin 2. Reaction R03194 (cobA), as in step 6 of module M00846.
Step 2: Precorrin 2 => Sirohydrochlorin. Reaction R03947 (DER53_06630), as in step 7 of module M00846.
Step 3: Sirohydrochlorin => Cobalt-sirohydrochlorin. Sirohydrochlorin + Cobalt ion <=> Cobalt-sirohydrochlorin + 2 H+ (R05807, EC 4.99.1.3). Catalysed by sirohydrochlorin cobaltochelatase: DER53_12355.
Step 4: Cobalt-sirohydrochlorin => Cobalt-factor III. Cobalt-sirohydrochlorin + S-Adenosyl-L-methionine <=> Cobalt-factor III + S-Adenosyl-L-homocysteine (R05808, EC 2.1.1.151). Catalysed by precorrin-2/cobalt-factor-2 C20-methyltransferase: cobI (DER53_12380).
Step 5: Cobalt-factor III => Cobalt-precorrin 4. S-Adenosyl-L-methionine + Cobalt-factor III + Reduced acceptor <=> S-Adenosyl-L-homocysteine + Cobalt-precorrin 4 + Acceptor (R11580, EC 2.1.1.272). Catalysed by cobalt-factor III methyltransferase: cobJ (DER53_12350).
Step 6: Cobalt-precorrin 4 => Cobalt-precorrin 5A. Cobalt-precorrin 4 + S-Adenosyl-L-methionine <=> Cobalt-precorrin 5A + S-Adenosyl-L-homocysteine (R05810, EC 2.1.1.271). Catalysed by precorrin-4/cobalt-precorrin-4 C11-methyltransferase: cobM (DER53_12385).
Step 7: Cobalt-precorrin 5A => Cobalt-precorrin 5B. Cobalt-precorrin 5A + H2O <=> Cobalt-precorrin 5B + Acetaldehyde (R07772, EC 3.7.1.12). Catalysed by cobalt-precorrin 5A hydrolase: DER53_12390.
Step 8: Cobalt-precorrin 5B => Cobalt-precorrin 6. Reaction R07773. No gene is listed for this step.
Step 9: Cobalt-precorrin 6 => Cobalt-dihydro-precorrin 6. Cobalt-precorrin 6 + NADH + H+ <=> Cobalt-dihydro-precorrin 6 + NAD+ (R05812, EC 1.3.1.106). Catalysed by precorrin-6A/cobalt-precorrin-6A reductase: cobK (DER53_12360).
Step 10: Cobalt-dihydro-precorrin 6 => Cobalt-precorrin 7. Cobalt-dihydro-precorrin 6 + S-Adenosyl-L-methionine <=> Cobalt-precorrin 7 + S-Adenosyl-L-homocysteine + CO2 (R07774, EC 2.1.1.196). Catalysed by precorrin-6B C5,15-methyltransferase / cobalt-precorrin-6B C5,C15-methyltransferase: DER53_12375.
Step 11: Cobalt-precorrin 7 => Cobalt-precorrin 8. Cobalt-precorrin 7 + S-Adenosyl-L-methionine <=> Cobalt-precorrin 8 + S-Adenosyl-L-homocysteine (R07775, EC 2.1.1.289). Catalysed by precorrin-6B C5,15-methyltransferase / cobalt-precorrin-6B C5,C15-methyltransferase: DER53_12375.
Step 12: Cobalt-precorrin 8 <=> Cobyrinate (R05814, EC 5.4.99.60). Catalysed by precorrin-8X/cobalt-precorrin-8 methylmutase: DER53_12365.
Step 13: Cobyrinate => Cob(II)yrinate a,c diamide. Cobyrinate + 2 L-Glutamine + 2 ATP + 2 H2O <=> Cob(II)yrinate a,c diamide + 2 L-Glutamate + 2 ADP + 2 Orthophosphate (R05815, EC 6.3.5.11). Catalysed by cobyrinic acid a,c-diamide synthase: DER53_12395.

Heme biosynthesis, plants and bacteria, glutamate => heme (module M00121, partly present):
Step 1: L-Glutamate => L-Glutamyl-tRNA(Glu). Reaction R05578. No gene is listed for this step.
Step 2: L-Glutamyl-tRNA(Glu) => (S)-4-Amino-5-oxopentanoate. Reaction R04109 (DER53_00790), as in step 1 of module M00926.
Step 3: (S)-4-Amino-5-oxopentanoate => 5-Aminolevulinate. Reaction R02272 (hemL, DER53_06275, DER53_07000), as in step 2 of module M00926.
Step 4: 5-Aminolevulinate => Porphobilinogen. Reaction R00036 (hemB), as in step 3 of module M00926.
Step 5: Porphobilinogen => Hydroxymethylbilane. Reaction R00084 (hemC), as in step 4 of module M00926.
Step 6: Hydroxymethylbilane => Uroporphyrinogen III. Reaction R03165 (DER53_00775, DER53_12140), as in step 5 of module M00926.
Step 7: Uroporphyrinogen III => Coproporphyrinogen III. Reaction R03197 (hemE), as in step 6 of module M00926.
Step 8: Coproporphyrinogen III => Protoporphyrinogen IX. Coproporphyrinogen III + 2 S-Adenosyl-L-methionine <=> Protoporphyrinogen IX + 2 CO2 + 2 L-Methionine + 2 5'-Deoxyadenosine (R06895, EC 1.3.98.3). Catalysed by oxygen-independent coproporphyrinogen III oxidase: DER53_00110, DER53_07735.
Step 9: Protoporphyrinogen IX => Protoporphyrin. Protoporphyrinogen IX + 3 Oxygen <=> Protoporphyrin + 3 Hydrogen peroxide (R03222, EC 1.3.3.4). Catalysed by protoporphyrinogen/coproporphyrinogen III oxidase: hemY.
Step 10: Protoporphyrin => Heme. Protoporphyrin + Fe2+ <=> Heme + 2 H+ (R00310, EC 4.98.1.1). Catalysed by protoporphyrin/coproporphyrin ferrochelatase: hemH.

Cobalamin biosynthesis, aerobic, uroporphyrinogen III => precorrin 2 => cobyrinate a,c-diamide (module M00925, partly present):
Step 1: Uroporphyrinogen III => Precorrin 2. Reaction R03194 (cobA), as in step 6 of module M00846.
Step 2: Precorrin 2 => Precorrin 3A. S-Adenosyl-L-methionine + Precorrin 2 <=> S-Adenosyl-L-homocysteine + Precorrin 3A + H+ (R03948, EC 2.1.1.130). Catalysed by precorrin-2/cobalt-factor-2 C20-methyltransferase: cobI.
Step 3: Precorrin 3A => Precorrin 3B. Reaction R05217. No gene is listed for this step.
Step 4: Precorrin 3B => Precorrin 4. Reaction R05180. No gene is listed for this step.
Step 5: Precorrin 4 => Precorrin 5. S-Adenosyl-L-methionine + Precorrin 4 <=> S-Adenosyl-L-homocysteine + Precorrin 5 (R05181, EC 2.1.1.133). Catalysed by precorrin-4/cobalt-precorrin-4 C11-methyltransferase: cobM.
Step 6: Precorrin 5 => Precorrin 6X. Reaction R05219. No gene is listed for this step.
Step 7: Precorrin 6X => Precorrin 6Y. Precorrin 6Y + NADP+ <=> Precorrin 6X + NADPH + H+ (R05150, EC 1.3.1.54). Catalysed by precorrin-6A/cobalt-precorrin-6A reductase: cobK.
Step 8: Precorrin 6Y => Precorrin 8X. 2 S-Adenosyl-L-methionine + Precorrin 6Y <=> 2 S-Adenosyl-L-homocysteine + Precorrin 8X + CO2 (R05149, EC 2.1.1.132). Catalysed by precorrin-6B C5,15-methyltransferase / cobalt-precorrin-6B C5,C15-methyltransferase: DER53_12375.
Step 9: Precorrin 8X <=> Hydrogenobyrinate (R05177, EC 5.4.99.61). Catalysed by precorrin-8X/cobalt-precorrin-8 methylmutase: DER53_12365.
Step 10: Hydrogenobyrinate => Hydrogenobyrinate a,c diamide. Hydrogenobyrinate + 2 L-Glutamine + 2 ATP + 2 H2O <=> Hydrogenobyrinate a,c diamide + 2 Orthophosphate + 2 L-Glutamate + 2 ADP (R05224, EC 6.3.5.9). Catalysed by cobyrinic acid a,c-diamide synthase: DER53_12395.
Step 11: Hydrogenobyrinate a,c diamide => Cob(II)yrinate a,c diamide. Reaction R05227. No gene is listed for this step.

Further reactions:
* Fe-coproporphyrin III => Heme. Fe-coproporphyrin III + 2 S-Adenosyl-L-methionine <=> Heme + 2 CO2 + 2 5'-Deoxyadenosine + 2 L-Methionine (R12002, EC 1.3.98.6). Catalysed by AdoMet-dependent heme synthase: DER53_08255.
* Cob(I)yrinate a,c diamide => Adenosyl cobyrinate a,c diamide. Cob(I)yrinate a,c diamide + ATP <=> Adenosyl cobyrinate a,c diamide + Triphosphate (R05220, EC 2.5.1.17). Catalysed by cob(I)alamin adenosyltransferase: DER53_15845; cob(I)alamin adenosyltransferase: cobO.
* Uroporphyrinogen I => Coproporphyrinogen I. Uroporphyrinogen I <=> Coproporphyrinogen I + 4 CO2 (R04972, EC 4.1.1.37). Catalysed by uroporphyrinogen decarboxylase: hemE.
* Heme => Heme O. Heme + H2O + trans,trans-Farnesyl diphosphate <=> Heme O + Diphosphate (R07411, EC 2.5.1.141). Catalysed by heme o synthase: DER53_09485.
* Heme O => Heme A. Heme O + H2O + 2 Acceptor <=> Heme A + 2 Reduced acceptor (R07412, EC 1.17.99.9). Catalysed by heme a synthase: DER53_09480.
* Cob(I)alamin => Cobamide coenzyme. ATP + Cob(I)alamin <=> Triphosphate + Cobamide coenzyme (R01492, EC 2.5.1.17). Catalysed by cob(I)alamin adenosyltransferase: DER53_15845; cob(I)alamin adenosyltransferase: cobO.
* L-Threonine O-3-phosphate => D-1-Aminopropan-2-ol O-phosphate. L-Threonine O-3-phosphate <=> D-1-Aminopropan-2-ol O-phosphate + CO2 (R06530, EC 4.1.1.81). Catalysed by threonine-phosphate decarboxylase: DER53_15870.
* Cobinamide => Adenosyl cobinamide. ATP + Cobinamide <=> Triphosphate + Adenosyl cobinamide (R07268, EC 2.5.1.17). Catalysed by cob(I)alamin adenosyltransferase: DER53_15845; cob(I)alamin adenosyltransferase: cobO.

Modules complete in this genome:
* Cobalamin biosynthesis, cobyrinate a,c-diamide => cobalamin (M00122)
* Siroheme biosynthesis, glutamyl-tRNA => siroheme (M00846)
* Heme biosynthesis, bacteria, glutamyl-tRNA => coproporphyrin III => heme (M00926)
